Secologanin and strictosidine biosynthesis

Organism: Oryza nivara
Source: Plant Reactome R-ONI-1119438; GO: terpenoid biosynthetic process (GO:0016114)

Inferred computationally, by protein orthology, from the curated rice pathway; names of forms and residue numbers follow that pathway's proteins.

Part of: Secondary metabolism

Steps in order:

1. Aromatic-L-amino-acid decarboxylase
Reaction: L-Trp -> CO2 + tryptamine
Compartment: cytosol
Enzyme or catalyst: Tryptophan decarboxylase, aromatic-L-amino-acid decarboxylase activity (EC 4.1.1.28)
Where:
  L-Trp = L-tryptophan zwitterion
  Tryptophan decarboxylase = any of ONIVA09G11790, ONIVA01G36730, ONIVA10G07900, ONIVA10G08770, ONIVA09G11770, ONIVA07G10100
Next: step 2
Leads on, in another pathway, to: tryptamine+H2O+O2->ammonia+indole acetaldehyde+H2O2 (in IAA biosynthesis I); tryptamine+O2+NADPH->N-hydroxyl-tryptamine+H2O+NADP+ (in IAA biosynthesis I)

2. Strictosidine synthase
Reaction: tryptamine + secologanin -> strictosidine + H2O
Compartment: cytosol
Enzyme or catalyst: strictosidine synthase, strictosidine synthase activity (EC 3.5.99.13)
Where:
  strictosidine = 3alpha(S)-strictosidine
  strictosidine synthase = any of ONIVA09G07330, ONIVA08G04430, ONIVA03G35830, ONIVA03G12710, ONIVA08G17800, ONIVA07G20540, ONIVA12G01790, Homologues of SMP-30/Gluconolaconase/LRE-like region containing protein (LOC_OS07G35970.1)
  Homologues of SMP-30/Gluconolaconase/LRE-like region containing protein (LOC_OS07G35970.1) = any of ONIVA07G16000, ONIVA07G16010

Members (15): ONIVA01G36730, ONIVA03G12710, ONIVA03G35830, ONIVA07G10100, ONIVA07G16000, ONIVA07G16010, ONIVA07G20540, ONIVA08G04430, ONIVA08G17800, ONIVA09G07330, ONIVA09G11770, ONIVA09G11790, ONIVA10G07900, ONIVA10G08770, ONIVA12G01790